L-arginine biosynthesis II (acetyl cycle)

Organism: Kalanchoe laxiflora
Source: KlaxifloraCyc enzyme list, placed on PMN pathways by enzyme name (computationally predicted pathway/genome database)

Reactions in order:
1. acetyl-CoA + L-glutamate => N-acetyl-L-glutamate + coenzyme A + H+ (EC 2.3.1.1; N-ACETYLTRANSFER-RXN)
   enzyme: N-acetylglutamate synthase, encoded by Kalax.0767s0022, Kalax.0128s0067, Kalax.0293s0026, Kalax.0233s0001, Kalax.0020s0014, Kalax.0008s0201
2. N-acetyl-L-glutamate + ATP => N-acetylglutamyl-phosphate + ADP (EC 2.7.2.8; ACETYLGLUTKIN-RXN)
   enzyme: acetylglutamate kinase, encoded by Kalax.0429s0025, Kalax.0177s0017, Kalax.0034s0175, Kalax.0349s0007
   follows step 5
3. H+ + N-acetylglutamyl-phosphate + NADPH => N-acetyl-L-glutamate 5-semialdehyde + NADP+ + phosphate (EC 1.2.1.38; N-ACETYLGLUTPREDUCT-RXN)
   enzyme: N-acetylglutamylphosphate reductase, encoded by Kalax.0558s0015
4. L-glutamate + N-acetyl-L-glutamate 5-semialdehyde <=> N-acetyl-L-ornithine + 2-oxoglutarate (EC 2.6.1.11; ACETYLORNTRANSAM-RXN)
   enzyme: N-acetylornithine aminotransferase, encoded by Kalax.0039s0042, Kalax.1116s0009, Kalax.0496s0039, Kalax.0579s0013
5. L-glutamate + N-acetyl-L-ornithine => N-acetyl-L-glutamate + L-ornithine (EC 2.3.1.35; GLUTAMATE-N-ACETYLTRANSFERASE-RXN)
   enzyme: acetylornithine acetyltransferase, encoded by Kalax.0293s0026, Kalax.0008s0201
6. 2 ATP + L-glutamine + hydrogen carbonate + H2O => L-glutamate + carbamoyl phosphate + 2 ADP + phosphate + 2 H+ (EC 6.3.5.5; CARBPSYN-RXN)
   enzyme: carbamoyl phosphate synthetase, encoded by Kalax.0045s0125, Kalax.0872s0018, Kalax.0032s0149, Kalax.0014s0196, Kalax.0393s0002, Kalax.0394s0008, Kalax.0109s0037, Kalax.0055s0136, Kalax.0210s0043
7. L-ornithine + carbamoyl phosphate <=> H+ + L-citrulline + phosphate (EC 2.1.3.3; ORNCARBAMTRANSFER-RXN)
   enzyme: ornithine carbamoyltransferase, encoded by Kalax.1563s0001, Kalax.0141s0060
   follows step 5
8. L-aspartate + L-citrulline + ATP => H+ + L-arginino-succinate + diphosphate + AMP (EC 6.3.4.5; ARGSUCCINSYN-RXN)
   enzyme: argininosuccinate synthase, encoded by Kalax.0002s0311, Kalax.0327s0047
9. L-arginino-succinate => L-arginine + fumarate (EC 4.3.2.1; ARGSUCCINLYA-RXN)
   enzyme: argininosuccinate lyase, encoded by Kalax.0067s0038

Genes (29): Kalax.0767s0022, Kalax.0128s0067, Kalax.0293s0026, Kalax.0233s0001, Kalax.0020s0014, Kalax.0008s0201, Kalax.0429s0025, Kalax.0177s0017, Kalax.0034s0175, Kalax.0349s0007, Kalax.0558s0015, Kalax.0039s0042, Kalax.1116s0009, Kalax.0496s0039, Kalax.0579s0013, Kalax.0045s0125, Kalax.0872s0018, Kalax.0032s0149, Kalax.0014s0196, Kalax.0393s0002, Kalax.0394s0008, Kalax.0109s0037, Kalax.0055s0136, Kalax.0210s0043, Kalax.1563s0001, Kalax.0141s0060, Kalax.0002s0311, Kalax.0327s0047, Kalax.0067s0038

Identifier: ARGSYNBSUB-PWY
Pathway class: L-arginine Biosynthesis
Linked pathways: L-glutamate -> L-glutamate Biosynthesis
Evidence in the reference record: computational

Summary (from the reference record of this pathway):
In bacteria, fungi and plants, arginine is synthesized from ornithine. Ornithine can be formed either from the liner pathway (arginine biosynthesis I (via L-ornithine)), or from the cyclic pathway (depicted here). In the linear pathway, acetylornithine deacetylase (NAOD) is required for releasing ornithine from acetylornithine. NAOD activity has not been reported in plants. In the cyclic pathway, acetylornithine:N-acetylglutamate actyltransferase is required for releasing ornithine from acetylornithine. Arabidopsis homologs have been identified for catalyzing each of the steps in arginine biosynthesis. Yet, none has been demonstrated with enzyme activity experimentally.
